Folate transport and metabolism - Crossiella sp. CA-258035
KEGG pathway cros04981
Organism: Crossiella sp. CA-258035 (Prokaryotes > Bacteria > Actinomycetota > Crossiella)
The steps and any description are KEGG's general ones. This genome's genes are matched to them by orthology.
Class: Organismal Systems > Digestive system

[Genes]
N8J89_03365: 5-formyltetrahydrofolate cyclo-ligase [K01934; EC 6.3.3.2]
N8J89_24380: dihydrofolate reductase [K00287; EC 1.5.1.3]
N8J89_05960: serine hydroxymethyltransferase [K00600; EC 2.1.2.1]
N8J89_33420: serine hydroxymethyltransferase [K00600; EC 2.1.2.1]
N8J89_24385: thymidylate synthase [K00560; EC 2.1.1.45]
metH (N8J89_11735): methionine synthase [K00548; EC 2.1.1.13]
